AMP biosynthesis via de novo pathway in Actinoplanes philippinensis

Class: Purine metabolism. Proteins placed by automatic annotation (unreviewed entries).

Sub-pathway: AMP from IMP
Step 1 of 2: adenylosuccinate synthase (EC 6.3.4.4). Genes: purA (SAMN05421541_105298, A0A1I2FEY1), purA (SAMN05421541_11749, A0A1I2KNW9)
  IMP + L-aspartate + GTP = N(6)-(1,2-dicarboxyethyl)-AMP + GDP + phosphate + 2 H(+) [RHEA:15753]
Step 2 of 2: adenylosuccinate lyase (EC 4.3.2.2). Genes: SAMN05421541_11741 (A0A1I2KI47)
  N(6)-(1,2-dicarboxyethyl)-AMP = fumarate + AMP [RHEA:16853]
  (2S)-2-[5-amino-1-(5-phospho-beta-D-ribosyl)imidazole-4-carboxamido]succinate = 5-amino-1-(5-phospho-beta-D-ribosyl)imidazole-4-carboxamide + fumarate [RHEA:23920]
